Phytoene biosynthesis in Gordonia hirsuta DSM 44140 = NBRC 16056

Class: Carotenoid biosynthesis. Proteins placed by automatic annotation (unreviewed entries).

Other members. Genes: crtB (GOHSU_02_00010, L7L754)
